Pathway: Pentose and glucuronate interconversions - Bacillus licheniformis ATCC 14580
KEGG pathway bli00040
Organism: Bacillus licheniformis ATCC 14580 (Prokaryotes > Bacteria > Bacilli > Bacillus)
The steps and any description are KEGG's general ones. This genome's genes are matched to them by orthology.
Class: Metabolism > Carbohydrate metabolism

[Galacturonate degradation, bacteria, galacturonate => pyruvate + glyceraldehyde-3P (module M00631, complete in this genome)]
1. D-Galacturonate <=> D-Tagaturonate (R01983, EC 5.3.1.12). Catalysed by glucuronate isomerase: uxaC (BL00708).
2. D-Tagaturonate => D-Altronate. D-Altronate + NAD+ <=> D-Tagaturonate + NADH + H+ (R02555, EC 1.1.1.58). Catalysed by tagaturonate reductase: uxaB (BL00711).
3. D-Altronate => 2-Dehydro-3-deoxy-D-gluconate. D-Altronate <=> 2-Dehydro-3-deoxy-D-gluconate + H2O (R01540, EC 4.2.1.7). Catalysed by altronate hydrolase: uxaA (BL00712).
4. 2-Dehydro-3-deoxy-D-gluconate <=> 2-Dehydro-3-deoxy-6-phospho-D-gluconate. ATP + 2-Dehydro-3-deoxy-D-gluconate <=> ADP + 2-Dehydro-3-deoxy-6-phospho-D-gluconate (R01541, EC 2.7.1.45). Catalysed by 2-dehydro-3-deoxygluconokinase: kdgK (BL02471), BL03849.
5. 2-Dehydro-3-deoxy-6-phospho-D-gluconate <=> Pyruvate + D-Glyceraldehyde 3-phosphate. 2-Dehydro-3-deoxy-6-phospho-D-gluconate <=> D-Glyceraldehyde 3-phosphate + Pyruvate (R05605, EC 4.1.2.14). Catalysed by 2-dehydro-3-deoxyphosphogluconate aldolase / (4S)-4-hydroxy-2-oxoglutarate aldolase: kdgA (BL02470), BL03850.

[Further reactions]
* UDP-glucose <=> UDP-glucuronate. UDP-glucose + H2O + 2 NAD+ <=> UDP-glucuronate + 2 NADH + 2 H+ (R00286, EC 1.1.1.22). Catalysed by UDPglucose 6-dehydrogenase: tuaD (BL03352).
* D-Xylulose <=> D-Xylulose 5-phosphate. ATP + D-Xylulose <=> ADP + D-Xylulose 5-phosphate (R01639, EC 2.7.1.17). Catalysed by xylulokinase: xylB (BL03869).
* Pectin => Pectate. Pectin + n H2O <=> n Methanol + Pectate (R02362, EC 3.1.1.11). Catalysed by pectinesterase: BL00724.
* D-Glucose 1-phosphate => UDP-glucose. UTP + D-Glucose 1-phosphate <=> Diphosphate + UDP-glucose (R00289, EC 2.7.7.9). Catalysed by UTP--glucose-1-phosphate uridylyltransferase: yngB (BL02664), gtaB (BL02431).
* D-Glucuronate <=> D-Fructuronate (R01482, EC 5.3.1.12). Catalysed by glucuronate isomerase: uxaC.
* D-Mannonate <=> 2-Dehydro-3-deoxy-D-gluconate. D-Mannonate <=> 2-Dehydro-3-deoxy-D-gluconate + H2O (R05606, EC 4.2.1.8). Catalysed by mannonate dehydratase: uxuA (BL03802), BL00281.
* L-Xylulose <=> L-Xylulose 1-phosphate. ATP + L-Xylulose <=> ADP + L-Xylulose 1-phosphate (R01902, EC 2.7.1.5). Catalysed by rhamnulokinase: yulC (BL00812).
* L-Xylulose <=> L-Lyxose (R01906, EC 5.3.1.-). Catalysed by L-rhamnose isomerase / sugar isomerase: BL00813.
* 2,5-Dioxopentanoate => 2-Oxoglutarate. 2,5-Dioxopentanoate + NAD+ + H2O <=> 2-Oxoglutarate + NADH + H+ (R11768, EC 1.2.1.-). Catalysed by alpha-ketoglutaric semialdehyde dehydrogenase: ybcD (BL01646).
* D-Xylose <=> D-Xylulose (R01432, EC 5.3.1.5). Catalysed by xylose isomerase: xylA (BL03867).
* D-Xylulose <=> D-Lyxose (R01898, EC 5.3.1.15). Catalysed by D-lyxose ketol-isomerase: ydaE (BL02818).
* Pectate => 4-(4-Deoxy-alpha-D-gluc-4-enuronosyl)-D-galacturonate. Pectate <=> 4-(4-Deoxy-alpha-D-gluc-4-enuronosyl)-D-galacturonate + Pectate (R02361, EC 4.2.2.2). Catalysed by pectate lyase: pel (BL03760), BL00947; pectate lyase C: yvpA (BL03597).
* 5-Dehydro-4-deoxy-D-glucuronate <=> (4S)-4,6-Dihydroxy-2,5-dioxohexanoate (R04383, EC 5.3.1.17). Catalysed by 4-deoxy-L-threo-5-hexosulose-uronate ketol-isomerase: kduI (BL02434).
* 2-Dehydro-3-deoxy-D-gluconate <=> (4S)-4,6-Dihydroxy-2,5-dioxohexanoate. 2-Dehydro-3-deoxy-D-gluconate + NAD+ <=> (4S)-4,6-Dihydroxy-2,5-dioxohexanoate + NADH + H+ (R01542, EC 1.1.1.127). Catalysed by 2-dehydro-3-deoxy-D-gluconate 5-dehydrogenase: kduD (BL02435).
* D-Ribulose 5-phosphate <=> D-Xylulose 5-phosphate (R01529, EC 5.1.3.1). Catalysed by ribulose-phosphate 3-epimerase: rpe (BL02305).
* D-Ribulose <=> D-Ribulose 5-phosphate. ATP + D-Ribulose <=> ADP + D-Ribulose 5-phosphate (R01526, EC 2.7.1.16). Catalysed by L-ribulokinase: araB (BL00351).
* L-Arabinose <=> L-Ribulose (R01761, EC 5.3.1.4). Catalysed by L-arabinose isomerase: araA (BL00352), BL01182.
* L-Ribulose <=> L-Ribulose 5-phosphate. ATP + L-Ribulose <=> ADP + L-Ribulose 5-phosphate (R02439, EC 2.7.1.16). Catalysed by L-ribulokinase: araB.
* L-Ribulose 5-phosphate <=> D-Xylulose 5-phosphate (R05850, EC 5.1.3.4). Catalysed by L-ribulose-5-phosphate 4-epimerase: BL01183, araD (BL00350).

[Modules complete in this genome]
* Galacturonate degradation, bacteria, galacturonate => pyruvate + glyceraldehyde-3P (M00631)
